Pyruvate metabolism in Clostridium sulfidigenes 113A c1
Subsystem of AGORA2 Clostridium sulfidigenes 113A c1, a genome-scale metabolic model of Clostridium sulfidigenes 113A c1, version 2.01. It holds 15 reactions and 23 genes.

1. aldehyde dehydrogenase (aminoacetaldehyde, nad[c]) (AACGLYDH), EC 1.2.1.3
   Aminoacetaldehyde + H2O + NAD+ <=> Glycine + 2 H+ + NADH  (cytosol)
   Genes: IO99_RS10310

2. acetaldehyde dehydrogenase (acetylating) (ACALD), EC 1.2.1.10
   Acetaldehyde + CoA + NAD+ <=> Acetyl-CoA + H+ + NADH  (cytosol)
   Genes: IO99_RS15010 or IO99_RS13535 or IO99_RS03925 or IO99_RS15065

3. Acetyl-CoA:carbon-dioxide ligase (ADP-forming) (ACCOACL), EC 6.4.1.2
   Acetyl-CoA + Carboxybiotin-carboxyl-carrier protein => Holocarboxylase (biotin covalent bound to Lys residue of apoC) + Malonyl-CoA  (cytosol)
   Genes: IO99_RS14175 and IO99_RS14180

4. Pyruvate-flavodoxin oxidoreductase (EC 1.2.7.-) (POR4), EC 1.2.7.1
   Acetyl-CoA + CO2 + Reduced ferredoxin <=> CoA + Oxidized ferredoxin + H+ + Pyruvate  (cytosol)
   Genes: IO99_RS00995 or IO99_RS14645

5. pyruvate formate lyase (PFL), EC 2.3.1.54
   CoA + Pyruvate => Acetyl-CoA + Formate  (cytosol)
   Genes: (IO99_RS17275 or IO99_RS15015 or IO99_RS06815) or (IO99_RS15020 or IO99_RS17270 or IO99_RS06810)

6. phosphotransacetylase (PTAr), EC 2.3.1.8
   Acetyl-CoA + phosphate <=> Acetyl phosphate + CoA  (cytosol)
   Genes: IO99_RS09395

7. acetate kinase (ACKr), EC 2.7.2.1
   Acetate + ATP <=> Acetyl phosphate + ADP  (cytosol)
   Genes: IO99_RS09400

8. alcohol dehydrogenase (glycerol) (ALCD19), EC 1.1.1.1
   D-Glyceraldehyde + H+ + NADH <=> Glycerol + NAD+  (cytosol)
   Genes: IO99_RS10025 or IO99_RS13535

9. alcohol dehydrogenase (butanol) (ALCD4), EC 1.1.1.-
   butanol + NAD+ <=> Butanal + H+ + NADH  (cytosol)
   Genes: IO99_RS08990 and unknown gene

10. Lactaldehyde Dehydrogenase (LCADi), EC 1.2.1.22
   H2O + (S)-lactaldehyde + NAD+ => 2 H+ + L-lactate + NADH  (cytosol)
   Genes: IO99_RS07330

11. L-Lactate dehydrogenase, irreversible (L_LACD)
   2 Ferricytochrome c + L-lactate => 2 Ferrocytochrome C + 2 H+ + Pyruvate  (cytosol)
   Genes: IO99_RS08955

12. L-Lactate dehydrogenase (ubiquinone) (L_LACD2), EC 1.1.2.3
   L-lactate + Ubiquinone-8 => Pyruvate + Ubiquinol-8  (cytosol)
   Genes: IO99_RS08955

13. L-Lactate dehydrogenase (menaquinone) (L_LACD3), EC 1.1.2.3
   L-lactate + Menaquinone 8 => Menaquinol 8 + Pyruvate  (cytosol)
   Genes: IO99_RS08955

14. Malic Enzyme (NADP) (ME2), EC 1.1.1.40
   L-malate + NADP+ => CO2 + NADPH + Pyruvate  (cytosol)
   Genes: IO99_RS01960

15. Methylglyoxal Synthase (MGSA), EC 4.2.3.3
   Dihydroxyacetone phosphate => methylglyoxal + phosphate  (cytosol)
   Genes: IO99_RS00105